Phospholipid metabolism in Polynucleobacter arcticus

Class: Lipid metabolism. Proteins placed by automatic annotation (unreviewed entries).

Member: acyl phosphate:glycerol-3-phosphate acyltransferase (EC 2.3.1.275). Genes: plsY (DN92_01535, A0A6M9PPR9)
  an acyl phosphate + sn-glycerol 3-phosphate = a 1-acyl-sn-glycero-3-phosphate + phosphate [RHEA:34075]
Member: phosphate acyltransferase (EC 2.3.1.274). Genes: plsX (DN92_08020, A0A6M9PFW8)
  a fatty acyl-[ACP] + phosphate = an acyl phosphate + holo-[ACP] [RHEA:42292]
